A KEGG organism pathway
Organism: Levilactobacillus namurensis (Prokaryotes > Bacteria > Bacilli > Levilactobacillus)
Projected from a reference pathway through KEGG orthologs, so not all of it need apply to this organism.

## Reaction sequence 1
(1) L-Serine <=> O-Acetyl-L-serine. L-Serine + Acetyl-CoA <=> O-Acetyl-L-serine + CoA (R00586, EC 2.3.1.30). Catalysed by serine O-acetyltransferase: RIN67_09240.
(2) O-Acetyl-L-serine + Hydrogen sulfide => L-Cysteine. O-Acetyl-L-serine + Hydrogen sulfide <=> L-Cysteine + Acetate (R00897, EC 2.5.1.47). Catalysed by cysteine synthase: cysK (RIN67_09235).

## Reaction sequence 2 (genes listed for only part of it)
(1) L-Methionine => S-Adenosyl-L-methionine. Orthophosphate + Diphosphate + S-Adenosyl-L-methionine <=> ATP + L-Methionine + H2O (R00177, EC 2.5.1.6). Catalysed by S-adenosylmethionine synthetase: metK (RIN67_08270).
(2) S-Adenosyl-L-methionine => S-Adenosyl-L-homocysteine. Reaction R10404. No gene is listed for this step.
(3) S-Adenosyl-L-homocysteine => S-Ribosyl-L-homocysteine. S-Adenosyl-L-homocysteine + H2O <=> S-Ribosyl-L-homocysteine + Adenine (R00194, EC 3.2.2.9). Catalysed by adenosylhomocysteine nucleosidase: RIN67_07905.
(4) S-Ribosyl-L-homocysteine => L-Homocysteine. S-Ribosyl-L-homocysteine <=> (S)-4,5-Dihydroxypentane-2,3-dione + L-Homocysteine (R01291, EC 4.4.1.21). Catalysed by S-ribosylhomocysteine lyase: RIN67_11440.
(5) L-Homocysteine => L-Cystathionine. Reaction R10305. No gene is listed for this step.
(6) L-Cystathionine <=> L-Cysteine. Reaction R01001. No gene is listed for this step.

## Further reactions
- 5'-Methylthioadenosine => 5-Methylthio-D-ribose. 5'-Methylthioadenosine + H2O <=> Adenine + 5-Methylthio-D-ribose (R01401, EC 3.2.2.9). Catalysed by adenosylhomocysteine nucleosidase: RIN67_07905.
- L-Homoserine => O-Phospho-L-homoserine. ATP + L-Homoserine <=> ADP + O-Phospho-L-homoserine (R01771, EC 2.7.1.39). Catalysed by homoserine kinase: thrB (RIN67_10305).
- L-Cystathionine => L-Homocysteine. L-Cystathionine + H2O <=> L-Homocysteine + Ammonia + Pyruvate (R01286, EC 4.4.1.13). Catalysed by cysteine-S-conjugate beta-lyase: RIN67_11630.
- S-Adenosyl-L-methionine => S-Adenosyl-L-homocysteine. S-Adenosyl-L-methionine + DNA cytosine <=> S-Adenosyl-L-homocysteine + 5-Methylcytosine in DNA (R04858, EC 2.1.1.37). Catalysed by DNA (cytosine-5)-methyltransferase 1: dcm (RIN67_04080).
- (S)-2-Aminobutanoate => gamma-L-Glutamyl-L-2-aminobutyrate. ATP + L-Glutamate + (S)-2-Aminobutanoate <=> ADP + Orthophosphate + gamma-L-Glutamyl-L-2-aminobutyrate (R10993, EC 6.3.2.2). Catalysed by glutamate---cysteine ligase: RIN67_08965.
- L-Cysteine <=> Pyruvate. L-Cysteine + H2O <=> Hydrogen sulfide + Pyruvate + Ammonia (R00782, EC 4.4.1.13). Catalysed by cysteine-S-conjugate beta-lyase: RIN67_11630.
- Mercaptopyruvate => 3-Mercaptolactate. 3-Mercaptolactate + NAD+ <=> Mercaptopyruvate + NADH + H+ (R03104, EC 1.1.1.27). Catalysed by L-lactate dehydrogenase: RIN67_05970, RIN67_10470.
- L-Cystine => Thiocysteine. L-Cystine + H2O <=> Pyruvate + Ammonia + Thiocysteine (R02408, EC 4.4.1.13). Catalysed by cysteine-S-conjugate beta-lyase: RIN67_11630.
- O-Phospho-L-serine => L-Cysteine. O-Phospho-L-serine + Hydrogen sulfide <=> L-Cysteine + Orthophosphate (R07274, EC 2.5.1.47). Catalysed by cysteine synthase: cysK.
- L-Methionine S-oxide => L-Methionine. L-Methionine + Thioredoxin disulfide + H2O <=> L-Methionine S-oxide + Thioredoxin (R02025, EC 1.8.4.14). Catalysed by L-methionine (R)-S-oxide reductase: RIN67_04850.

Name of this pathway: Cysteine and methionine metabolism - Levilactobacillus namurensis
KEGG pathway lna00270
Class: Metabolism > Amino acid metabolism

Cysteine and methionine are sulfur-containing amino acids. Cysteine is synthesized from serine through different pathways in different organism groups. In bacteria and plants, cysteine is converted from serine (via acetylserine) by transfer of hydrogen sulfide. In animals, methionine-derived homocysteine is used as sulfur source and its condensation product with serine (cystathionine) is converted to cysteine. Cysteine is metabolized to pyruvate in multiple routes. Methionine is an essential amino acid, which animals cannot synthesize. In bacteria and plants, methionine is synthesized from aspartate. S-Adenosylmethionine (SAM), synthesized from methionine and ATP, is a methyl group donor in many important transfer reactions including DNA methylation for regulation of gene expression. SAM may also be used to regenerate methionine in the methionine salvage pathway.

## Modules complete in this genome
- Cysteine biosynthesis, serine => cysteine (M00021)
